# Staphylococcus aureus NRS384-rpoB-H481N-NCV

Carbohydrate-active enzymes of this genome, by CAZy family (locus or protein name [GenBank protein]).
Taxonomy ID: 1280
Lineage: cellular organisms; Bacteria; Bacillati; Bacillota; Bacilli; Caryophanales; Staphylococcaceae; Staphylococcus
Glycoside Hydrolases (GH) in 15 proteins; GlycosylTransferases (GT) in 22 proteins; Polysaccharide Lyases (PL) in 1 proteins; Carbohydrate Esterases (CE) in 2 proteins; Carbohydrate-Binding Modules (CBM) in 6 proteins

GH1
  FZC50_11950 (LacG) [QEK58361.1]
  FZC50_01405 [QEK56454.1]
GH13
  FZC50_02440 (TreC) [QEK56644.1]
  FZC50_08115 [QEK57701.1]
GH32
  FZC50_11095 [QEK58216.1]
GH73
  FZC50_03385 [QEK56800.1]
  FZC50_09465 [QEK57957.1]
  FZC50_05340 [QEK57173.1]
  FZC50_14415 [QEK58814.1]
  FZC50_12545 [QEK58986.1]
GH170
  FZC50_01040 [QEK58895.1]
GHnc
  FZC50_10710 [QEK58146.1]
  FZC50_07755 [QEK57632.1]
  FZC50_13985 (IsaA) [QEK58732.1]
  FZC50_11415 (SceD) [QEK58272.1]
GT2
  FZC50_03870 [QEK56894.1]
  FZC50_03545 [QEK56832.1]
  FZC50_14525 (PgaC) [QEK58835.1]
  FZC50_01365 [QEK56447.1]
  FZC50_13955 [QEK58727.1]
GT4
  FZC50_07520 (BshA) [QEK57587.1]
  FZC50_03020 [QEK56735.1]
  FZC50_14435 (GtfA) [QEK58818.1]
  FZC50_00725 [QEK56333.1]
  FZC50_00875 [QEK56358.1]
  FZC50_03025 [QEK56736.1]
  FZC50_05245 [QEK57154.1]
  FZC50_00890 [QEK56361.1]
GT8
  FZC50_14430 (GtfB) [QEK58817.1]
GT26
  FZC50_03525 [QEK56828.1]
GT28
  FZC50_07315 [QEK57547.1]
  FZC50_05130 [QEK57136.1]
GT51
  FZC50_09220 [QEK57911.1]
  FZC50_10255 [QEK58063.1]
  FZC50_07480 [QEK57579.1]
GT119
  FZC50_05655 [QEK57236.1]
  FZC50_11345 [QEK58259.1]
PL8
  FZC50_12020 (HysA) [QEK58373.1]
CE4
  FZC50_14535 (IcaB) [QEK58837.1]
CE9
  FZC50_03855 (NagA) [QEK56891.1]
CBM50
  FZC50_04155 [QEK56950.1]
  FZC50_07640 (EbpS) [QEK57610.1]
  FZC50_06355 [QEK57368.1]
  FZC50_00625 (SpA) [QEK56313.1]
CBM50+CBM50
  FZC50_03670 [QEK56857.1]
CBM50+CBM50+CBM50
  FZC50_02385 (AaA) [QEK56634.1]